Organism: Camptotheca acuminata
Source: CacuminataCyc enzyme list, placed on PMN pathways by enzyme name (computationally predicted pathway/genome database)

Reaction steps:
1. an [HPr protein]-Nπ-phospho-L-histidine [in] + D-mannopyranose [out] => D-mannopyranose 6-phosphate [in] + an [HPr]-L-histidine [in] (EC 2.7.1.191; location: inner membrane (sensu Gram-negative Bacteria))
   no enzyme is linked to this step in the database
2. D-mannopyranose 6-phosphate <=> β-D-fructofuranose 6-phosphate (EC 5.3.1.8)
   enzyme: mannose-6-phosphate isomerase, encoded by CACGENE05769

Genes (1): CACGENE05769

This is the pathway D-mannose degradation

Identifier: MANNCAT-PWY
Pathway class: D-Mannose-Degradation
Linked pathways: β-D-fructofuranose 6-phosphate -> glycolysis II (from fructose 6-phosphate)
Evidence in the reference record: experimental

Summary (from the reference record of this pathway):
Note: The existence of this pathway has been computationally predicted in more than one plant species. The set of predicted target species can be identified by clicking on the computer icon in the upper right corner of the pathway page and reading the CURATOR11 references. Preliminary reviews by PMN curators, based on various criteria, indicate that the pathway might be relevant in the predicted target species. Nevertheless, experimental evidence to support the existence of this pathway in these species was not found through a literature scan. General Information: There is no convincing evidence for the occurence of free mannose in plants other than during the breakdown of reserve mannans of seeds and the storage mannans of certain vegetative organs. Release of free mannose from storage polymers requires the cooperative activity of α-glycosidases, β-mannanases and β-mannosidases (for review, see ). Nevertheless, D-mannose is a common constituent of carbohydrates and glycoproteins in the cell wall. Following a study of two hexokinases (HKs) in spinach (hexokinases I and II), which were shown to have very low apparent Km values for mannose and high mannokinase activity, it was postulated that those enzymes might contribute to an apparent lack of free mannose in green leaves. In general, mannose is transported into the cell and phosphorylated by HK with an efficiency comparable to glucose. However, the metabolism of α-D-mannose 6-phosphate by either hexose phosphate isomerase (as depicted in this pathway; EC 5.3.1.8) or hexose-6-phosphate dehydrogenase is inefficient (for review, see [PMID 7827498]).
